microRNA family: miR-431 (seed GUCUUGC)
Species: Macaca mulatta
Database: TargetScanHuman 8.0
Description: Members: mml-miR-431 UGUCUUGCAGGCCGUCAUGCA
Method: default predictions from seed matches in 3' UTRs; a lower score predicts stronger repression; sites lie in this species' sequence aligned to the human 3' UTR, and genes are matched by the human symbol

Cumulative weighted context++ score -0.4 or lower (20):
- DSCR4
- RIPOR2 (RHO family interacting cell polarization regulator 2)
- PITPNA (phosphatidylinositol transfer protein alpha)
- ATP6V0E1 (ATPase H+ transporting V0 subunit e1)
- LYPD6 (LY6/PLAUR domain containing 6)
- NRXN3 (neurexin 3)
- ALG8 (ALG8 alpha-1,3-glucosyltransferase)
- UBE2D1 (ubiquitin conjugating enzyme E2 D1)
- SMARCA5 (SWI/SNF related, matrix associated, actin dependent regulator of chromatin, subfamily a, member 5)
- ANO5 (anoctamin 5)
- CDPF1 (cysteine rich DPF motif domain containing 1)
- SERTM1 (serine rich and transmembrane domain containing 1)
- LHX8 (LIM homeobox 8)
- RBBP9 (RB binding protein 9, serine hydrolase)
- PBOV1 (prostate and breast cancer overexpressed 1)
- SELENOT (selenoprotein T)
- FPGT (fucose-1-phosphate guanylyltransferase)
- DST (dystonin)
- HMGCS1 (3-hydroxy-3-methylglutaryl-CoA synthase 1)
- RNFT2 (ring finger protein, transmembrane 2)

Score from -0.4 to -0.2 (48):
- CEP135 (centrosomal protein 135)
- HIPK3 (homeodomain interacting protein kinase 3)
- RAB4B (RAB4B, member RAS oncogene family)
- MEIS1 (Meis homeobox 1)
- RPS15A (ribosomal protein S15a)
- EPB41L1 (erythrocyte membrane protein band 4.1 like 1)
- NETO1 (neuropilin and tolloid like 1)
- NKX6-1 (NK6 homeobox 1)
- SOCS6 (suppressor of cytokine signaling 6)
- SYNGR3 (synaptogyrin 3)
- NFATC2 (nuclear factor of activated T cells 2)
- BTBD1 (BTB domain containing 1)
- LDB3 (LIM domain binding 3)
- INAVA (innate immunity activator)
- TRIM39 (tripartite motif containing 39)
- C1orf94
- PCNP (PEST proteolytic signal containing nuclear protein)
- N4BP1 (NEDD4 binding protein 1)
- EGR3 (early growth response 3)
- NRG2 (neuregulin 2)
- CEP72 (centrosomal protein 72)
- TBC1D10C (TBC1 domain family member 10C)
- CHODL (chondrolectin)
- BTF3L4 (basic transcription factor 3 like 4)
- SYT14 (synaptotagmin 14)
- AKAP1 (A-kinase anchoring protein 1)
- ZBED3 (zinc finger BED-type containing 3)
- RBPMS (RNA binding protein, mRNA processing factor)
- STT3B (STT3 oligosaccharyltransferase complex catalytic subunit B)
- CD34 (CD34 molecule)
- MOCS1 (molybdenum cofactor synthesis 1)
- RP11-766F14.2
- C11orf44
- ATP2B1 (ATPase plasma membrane Ca2+ transporting 1)
- CC2D1B (coiled-coil and C2 domain containing 1B)
- TCF7L1 (transcription factor 7 like 1)
- SLC35B3 (solute carrier family 35 member B3)
- ZNF280C (zinc finger protein 280C)
- CCSAP (centriole, cilia and spindle associated protein)
- PGF (placental growth factor)
- SEMA3G (semaphorin 3G)
- TMEM200B (transmembrane protein 200B)
- SORCS1 (sortilin related VPS10 domain containing receptor 1)
- ANKH (ANKH inorganic pyrophosphate transport regulator)
- CHST2 (carbohydrate sulfotransferase 2)
- KIAA1549 (KIAA1549)
- STX5 (syntaxin 5)
- CLTC (clathrin heavy chain)

Score weaker than -0.2, or not scored (96):
CCSER2, SLC7A11, AC024940.1, AGO1, PTCHD1, IL22RA1, STK16, U2SURP, XIAP, LGALS8, SMURF2, LTBP2, TBC1D12, LPP, YLPM1, FOCAD, PLXDC2, MTCL3, TAOK1, MSI2, LRP10, GLIS2, EYA4, TTC39A, MLXIP,
SPRED3, RBM48, HHIP, ZNF644, DPY19L3, PPP2CA, HNRNPDL, LAMC2, AKAP12, BRPF3, DIRAS2, FBXO40, SMURF1, GFPT1, TOR2A, SPATS2, C17orf85, ALG9, CCDC88A, KIAA0226, PTPRF, EIF4E, HCN1, PIGV, DAB2IP,
THRB, MDGA2, KDM5A, ST3GAL6, NSG2, SRPX2, NOX5, CELF2, DAAM1, NUCLEOLIN, CASTOR2, AMIGO1, TTC33, ROCK1, ZEB1, DYRK2, ANKRD52, CCDC120, FBXO32, CDK14, ERBB4, COL12A1, TBPL1, STX7, TAF1D,
KDM7A, LEMD3, COG1, MARCHF6, UBIAD1, CNTD1, PCGF3, PRKD1, PARVA, SMAD4, C20orf112, LAMP5, MEFV, SORL1, ASXL2, HAUS5, RAB5B, IRF2BP2, AIFM1, KLF12, HYCC1
